Beta-alanine biosynthesis I

Organism: Aegilops umbellulata
Source: Plant Reactome R-AUM-1119567; GO: beta-alanine biosynthetic process (GO:0019483)

Inferred computationally, by protein orthology, from the curated rice pathway; names of forms and residue numbers follow that pathway's proteins.

Part of: Amino acid biosynthesis

Steps, following the curated links (steps without a link are placed after those that make their inputs):

Step 1: Conversion of spermine to spermidine
Inputs: SPN + O2 + H2O
Outputs: SPM + H2O2 + 3-aminopropionaldehyde
Compartment: cytosol
Enzyme or catalyst: AeUmb.TA1851.r1.5UG0054160 [plasma membrane], spermine oxidase activity (EC 1.5.3.16)
Where:
  SPN = spermine(4+)
  SPM = spermidine(3+)
  3-aminopropionaldehyde = 3-aminopropanal

Step 2: Conversion of spermidine to 1,3-diaminopropane
Inputs: H2O + hydrogen acceptor + SPM
Outputs: hydrogen donor + 4-aminobutanal + 1,3-diaminopropane
Compartment: cytosol
Enzyme or catalyst: AeUmb.TA1851.r1.5UG0054160 [plasma membrane], obsolete spermidine oxidase (propane-1,3-diamine-forming) activity (EC 1.5.3.14)
Where:
  1,3-diaminopropane = trimethylenediamine
Followed by: step 3

Step 3: Conversion of 1,3-diaminopropane to 3-aminopropionaldehyde
Inputs: 1,3-diaminopropane + H2O + O2
Outputs: 3-aminopropionaldehyde + NH3 + H2O2
Compartment: cytosol
Enzyme or catalyst: AeUmb.TA1851.r1.4UG0039490, primary methylamine oxidase activity (EC 1.4.3.21)
Followed by: step 4

Step 4: Conversion of 3-aminopropionaldehyde to beta-alanine
Inputs: 3-aminopropionaldehyde + NAD(P)+ + H2O
Outputs: b-Ala + NAD(P)H
Compartment: cytosol
Enzyme or catalyst: Aldehyde dehydrogenase, aldehyde dehydrogenase (NAD+) activity (EC 1.2.1.3)
Where:
  NAD(P)+ = any of NAD+, NADP+
  b-Ala = beta-alanine zwitterion
  NAD(P)H = any of NADH, NADPH
  Aldehyde dehydrogenase = any of AeUmb.TA1851.r1.5UG0022160, AeUmb.TA1851.r1.2UG0024760

Participating genes (4): AeUmb.TA1851.r1.2UG0024760, AeUmb.TA1851.r1.4UG0039490, AeUmb.TA1851.r1.5UG0022160, AeUmb.TA1851.r1.5UG0054160